Organism: Zoysia japonica ssp. nagirizaki
Source: MapMan bin assignment (PLAZA 5.0)

Genes assigned to this bin (1):
- Zjn_sc00066.1.g00010.1.sm.mkhc

MapMan bin: Cell cycle organisation > organelle division > plastid division > regulatory protein (GC1/SulA)
Identifier: 13.6.1.5
Parent bin: Cell cycle organisation > organelle division > plastid division
